# Redox homeostasis > thiol-based redox regulation > thioredoxin activities

Organism: Panicum hallii
Source: MapMan bin assignment (PLAZA 5.0)

Redox homeostasis > thiol-based redox regulation > thioredoxin activities > F-type thioredoxin (1):
Pahal.5G046900

Redox homeostasis > thiol-based redox regulation > thioredoxin activities > plastidial thioredoxin (CDSP32) (1):
- Pahal.2G371200

Redox homeostasis > thiol-based redox regulation > thioredoxin activities > H-type thioredoxin (8):
Pahal.2G055800 Pahal.3G134100 Pahal.3G215700 Pahal.3G238800 Pahal.5G486900 Pahal.5G487100 Pahal.7G301700 Pahal.9G048100

Redox homeostasis > thiol-based redox regulation > thioredoxin activities > O-type thioredoxin (1):
- Pahal.4G052200

Redox homeostasis > thiol-based redox regulation > thioredoxin activities > X-type thioredoxin (1):
- Pahal.7G336900

Redox homeostasis > thiol-based redox regulation > thioredoxin activities > atypical thioredoxin (ACHT) (5):
Pahal.2G491800, Pahal.9G481100, Pahal.9G599800, Pahal.9G590400, Pahal.3G146800

Redox homeostasis > thiol-based redox regulation > thioredoxin activities > Y-type thioredoxin (1):
- Pahal.5G009500

Redox homeostasis > thiol-based redox regulation > thioredoxin activities > Z-type thioredoxin (1):
Pahal.6G177200

Redox homeostasis > thiol-based redox regulation > thioredoxin activities > nucleoredoxin (4):
Pahal.9G435500, Pahal.7G284900, Pahal.9G435600, Pahal.5G127400

Redox homeostasis > thiol-based redox regulation > thioredoxin activities > plastidial thioredoxin (WCRKC) (2):
Pahal.1G417200 Pahal.1G449400

Identifier: 10.4.3
Parent bin: Redox homeostasis > thiol-based redox regulation
Child terms with annotated genes: Redox homeostasis > thiol-based redox regulation > thioredoxin activities > F-type thioredoxin (1); Redox homeostasis > thiol-based redox regulation > thioredoxin activities > plastidial thioredoxin (CDSP32) (1); Redox homeostasis > thiol-based redox regulation > thioredoxin activities > H-type thioredoxin (8); Redox homeostasis > thiol-based redox regulation > thioredoxin activities > O-type thioredoxin (1); Redox homeostasis > thiol-based redox regulation > thioredoxin activities > X-type thioredoxin (1); Redox homeostasis > thiol-based redox regulation > thioredoxin activities > atypical thioredoxin (ACHT) (5); Redox homeostasis > thiol-based redox regulation > thioredoxin activities > Y-type thioredoxin (1); Redox homeostasis > thiol-based redox regulation > thioredoxin activities > Z-type thioredoxin (1); Redox homeostasis > thiol-based redox regulation > thioredoxin activities > nucleoredoxin (4); Redox homeostasis > thiol-based redox regulation > thioredoxin activities > plastidial thioredoxin (WCRKC) (2)
